Organism: Adlercreutzia hattorii. Proteins placed by automatic annotation (unreviewed entries).

Member: 6-carboxytetrahydropterin synthase (EC 4.1.2.50). Genes: ADCFC_06940 (A0A6F8SL39)
  7,8-dihydroneopterin 3'-triphosphate + H2O = 6-carboxy-5,6,7,8-tetrahydropterin + triphosphate + acetaldehyde + 2 H(+) [RHEA:27966]
Member: 7-carboxy-7-deazaguanine synthase (EC 4.3.99.3). Genes: queE (ADCFC_06950, A0A6F8SKH4)
  6-carboxy-5,6,7,8-tetrahydropterin + H(+) = 7-carboxy-7-carbaguanine + NH4(+) [RHEA:27974]
Member: 7-cyano-7-deazaguanine synthase (EC 6.3.4.20). Genes: queC (ADCFC_06960, A0A6F8SIU9)
  7-carboxy-7-carbaguanine + NH4(+) + 2 ATP = 7-cyano-7-carbaguanine + 2 AMP + 2 diphosphate + 2 H(+) [RHEA:27982]

Pathway: 7-cyano-7-deazaguanine biosynthesis (purine metabolism) in Adlercreutzia hattorii.
